MapMan bin: Protein modification > acetylation > NatC N-terminal acetylase complex > catalytic component NAA30
Species: Cardamine hirsuta
Database: MapMan bin assignment (PLAZA 5.0)
Identifier: 18.2.3.1
Parent bin: Protein modification > acetylation > NatC N-terminal acetylase complex

Genes assigned to this bin (1):
- CARHR132720
